Chorismate biosynthesis in Ephemerocybe angulata

Class: Metabolic intermediate biosynthesis. Proteins placed by automatic annotation (unreviewed entries).

Sub-pathway: chorismate from D-erythrose 4-phosphate and phosphoenolpyruvate
Step 1 of 7: 3-deoxy-7-phosphoheptulonate synthase (EC 2.5.1.54). Genes: D9611_012575 (A0A8H5ET37), DFP72DRAFT_1035495 (A0A8H6HHF1), DFP72DRAFT_1178664 (A0A8H6LUR1)
  D-erythrose 4-phosphate + phosphoenolpyruvate + H2O = 7-phospho-2-dehydro-3-deoxy-D-arabino-heptonate + phosphate [RHEA:14717]
Step 5 of 7: shikimate kinase (EC 2.7.1.71). Genes: D9611_011431 (A0A8H5FJZ9)
  shikimate + ATP = 3-phosphoshikimate + ADP + H(+) [RHEA:13121]
Step 6 of 7: 3-phosphoshikimate 1-carboxyvinyltransferase (EC 2.5.1.19); 3-dehydroquinate synthase (EC 4.2.3.4); 3-dehydroquinate dehydratase (EC 4.2.1.10); shikimate dehydrogenase (NADP(+)) (EC 1.1.1.25); shikimate kinase (EC 2.7.1.71). Genes: D9611_009172 (A0A8H5CFC1), DFP72DRAFT_1166122 (A0A8H6MC52)
  3-phosphoshikimate + phosphoenolpyruvate = 5-O-(1-carboxyvinyl)-3-phosphoshikimate + phosphate [RHEA:21256]
  7-phospho-2-dehydro-3-deoxy-D-arabino-heptonate = 3-dehydroquinate + phosphate [RHEA:21968]
  3-dehydroquinate = 3-dehydroshikimate + H2O [RHEA:21096]
  shikimate + NADP(+) = 3-dehydroshikimate + NADPH + H(+) [RHEA:17737]
  shikimate + ATP = 3-phosphoshikimate + ADP + H(+) [RHEA:13121]
Step 7 of 7: chorismate synthase (EC 4.2.3.5). Genes: D9611_003385 (A0A8H5FHP9)
  5-O-(1-carboxyvinyl)-3-phosphoshikimate = chorismate + phosphate [RHEA:21020]

Not placed at a step:
Other members. Genes: DFP72DRAFT_985467 (A0A8H6IKU9)
